Organism: Neisseria brasiliensis. Proteins placed by automatic annotation (unreviewed entries).

Other members. Genes: lspA (GJU80_04075, A0A5Q3RZK5), lspA (GJU80_00080, A0A7X2GVW9)

Pathway: lipoprotein biosynthesis (signal peptide cleavage) (protein modification) in Neisseria brasiliensis.
